Organism: Nocardioides agri. Proteins placed by automatic annotation (unreviewed entries).

Sub-pathway: GMP from XMP (L-Gln route)
Step 1 of 1: GMP synthase (glutamine-hydrolyzing) (EC 6.3.5.2). Genes: guaA (GON03_16955, A0A6L6XUZ2)
  XMP + L-glutamine + ATP + H2O = GMP + L-glutamate + AMP + diphosphate + 2 H(+) [RHEA:11680]

Pathway: GMP biosynthesis (purine metabolism) in Nocardioides agri.
